Protein homeostasis > ubiquitin-proteasome system > ubiquitin-fold protein conjugation > ubiquitin conjugation (ubiquitylation) > ubiquitin-ligase E3 activities > RING-domain E3 ligase activities > E3 ubiquitin ligase (BRG)
Eucalyptus grandis, MapMan bin assignment (PLAZA 5.0)

Identifier: 19.2.2.1.4.3.11
Parent bin: Protein homeostasis > ubiquitin-proteasome system > ubiquitin-fold protein conjugation > ubiquitin conjugation (ubiquitylation) > ubiquitin-ligase E3 activities > RING-domain E3 ligase activities

Genes assigned to this bin (3):
- LOC104444605 (BOI-related E3 ubiquitin-protein ligase 1)
- LOC104448672 (probable BOI-related E3 ubiquitin-protein ligase 3)
- LOC104450014 (probable BOI-related E3 ubiquitin-protein ligase 3)
